Organism: Aegilops tauschii
Source: MapMan bin assignment (PLAZA 5.0)

Receptor complex (5):
AET1Gv20670000, AET2Gv20352600, AET3Gv20823500, AET4Gv20544800, AET4Gv20717800

MapMan bin: Phytohormone action > jasmonic acid > perception and signal transduction
Identifier: 11.7.2
Parent bin: Phytohormone action > jasmonic acid
Child terms with annotated genes: Phytohormone action > jasmonic acid > perception and signal transduction > receptor complex (5)
